Organism: Halarchaeum grantii. Proteins placed by automatic annotation (unreviewed entries).

Sub-pathway: UDP from UMP (UMPK route)
Step 1 of 1: UMP kinase (EC 2.7.4.22). Genes: pyrH (GCM10009037_09400, A0A830F0D7)
  UMP + ATP = UDP + ADP [RHEA:24400]

Sub-pathway: CTP from UDP
Step 2 of 2: CTP synthase (glutamine hydrolyzing) (EC 6.3.4.2). Genes: pyrG (GCM10009037_08040, A0A830ET20)
  UTP + L-glutamine + ATP + H2O = CTP + L-glutamate + ADP + phosphate + 2 H(+) [RHEA:26426]
  UTP + NH4(+) + ATP = CTP + ADP + phosphate + 2 H(+) [RHEA:16597]
  L-glutamine + H2O = L-glutamate + NH4(+) [RHEA:15889]

Pathway: CTP biosynthesis via de novo pathway (pyrimidine metabolism) in Halarchaeum grantii.
